Threonine and Lysine Metabolism in Actinobacillus succinogenes 130Z
Subsystem of EMBL GEMs Actinobacillus succinogenes 130Z, a genome-scale metabolic model of Actinobacillus succinogenes 130Z. It holds 14 reactions and 18 genes.
The model file names no subsystems; reactions are grouped by the subsystem or pathway that their identifiers have in BiGG, VMH, KEGG or MetaCyc, so a group may be only a fragment of its pathway.

reaction | equation | compartment | EC | gene rule | PMID
ASPK: Aspartate kinase | L-Aspartate + ATP ⇌ 4-Phospho-L-aspartate + ADP | cytosol | 2.7.2.4 | WP_012072549.1 or WP_012072670.1 | -
ASAD: Aspartate-semialdehyde dehydrogenase | L-Aspartate 4-semialdehyde + NADP+ + Phosphate ⇌ 4-Phospho-L-aspartate + H+ + NADPH | cytosol | 1.2.1.11 | WP_011978932.1 or WP_012073326.1 | -
ATHRDHr: L-allo-threonine dehydrogenase | L-Allo-threonine + NADP+ ⇌ L-2-Amino-3-oxobutanoate + H+ + NADPH | cytosol | 1.1.1.381 | WP_011978881.1 or WP_012073041.1 | -
HSDy: Homoserine dehydrogenase (NADPH) | L-Homoserine + NADP+ ⇌ L-Aspartate 4-semialdehyde + H+ + NADPH | cytosol | 1.1.1.3 | WP_012072549.1 | -
DHDPS: Dihydrodipicolinate synthase | L-Aspartate 4-semialdehyde + Pyruvate → 2,3-Dihydrodipicolinate + H+ + 2 H2O | cytosol | - | WP_011978675.1 or WP_012073679.1 | -
DHDPRy: Dihydrodipicolinate reductase (NADPH) | 2,3-Dihydrodipicolinate + H+ + NADPH → NADP+ + 2,3,4,5-Tetrahydrodipicolinate | cytosol | 1.3.1.26 | WP_012073218.1 | -
THDPS: Tetrahydrodipicolinate succinylase | H2O + Succinyl-CoA + 2,3,4,5-Tetrahydrodipicolinate → CoA + N-Succinyl-2-L-amino-6-oxoheptanedioate | cytosol | 2.3.1.117 | WP_012073124.1 | -
SDPTA: Succinyldiaminopimelate transaminase | 2-Oxoglutarate + N-Succinyl-LL-2,6-diaminoheptanedioate ⇌ L-Glutamate + N-Succinyl-2-L-amino-6-oxoheptanedioate | cytosol | 2.6.1.17 | WP_012072659.1 | -
HSK: Homoserine kinase | ATP + L-Homoserine → ADP + H+ + O-Phospho-L-homoserine | cytosol | 2.7.1.39 | WP_012072550.1 | -
THRS: Threonine synthase | H2O + O-Phospho-L-homoserine → Phosphate + L-Threonine | cytosol | 4.2.3.1 | WP_012072551.1 or WP_012073034.1 | -
PTHRpp: Phospho-L-threonine phosphatase (periplasmic) | H2O + L-Threonine O-3-phosphate → Phosphate + L-Threonine | periplasm | 3.1.3 | WP_012073146.1 | -
SDPDS: Succinyl-diaminopimelate desuccinylase | H2O + N-Succinyl-LL-2,6-diaminoheptanedioate → LL-2,6-Diaminoheptanedioate + Succinate | cytosol | 3.5.1.18 | WP_012072555.1 | -
DAPE: Diaminopimelate epimerase | LL-2,6-Diaminoheptanedioate ⇌ Meso-2,6-Diaminoheptanedioate | cytosol | 5.1.1.7 | WP_012073692.1 | -
DAPDC: Diaminopimelate decarboxylase | Meso-2,6-Diaminoheptanedioate + H+ → CO2 + L-Lysine | cytosol | 4.1.1.20 | WP_011978844.1 | -